A KEGG organism pathway
Organism: Novosphingobium aeonii I1 (Prokaryotes > Bacteria > Alphaproteobacteria > Sphingomonadales)
Derived from the reference map by orthology, which does not show that the pathway is active here.
Only part of this genome's gene assignments is listed here.

Reactions:
- Enzyme N6-(dihydrolipoyl)lysine => Enzyme N6-(lipoyl)lysine. Enzyme N6-(dihydrolipoyl)lysine + NAD+ <=> Enzyme N6-(lipoyl)lysine + NADH + H+ (R07618, EC 1.8.1.4). Catalysed by dihydrolipoyl dehydrogenase: lpdA (ACLIMP_11135), lpdA (ACLIMP_14590).
- (R)-Methylmalonyl-CoA <=> Succinyl-CoA (R00833, EC 5.4.99.2). Catalysed by methylmalonyl-CoA mutase: scpA (ACLIMP_12510), scpA (ACLIMP_17585).
- (S)-3-Hydroxyisobutyrate <=> (S)-Methylmalonate semialdehyde. (S)-3-Hydroxyisobutyrate + NAD+ <=> (S)-Methylmalonate semialdehyde + NADH + H+ (R05066, EC 1.1.1.31). Catalysed by 3-hydroxyisobutyrate dehydrogenase: mmsB (ACLIMP_13095).

This pathway is Valine, leucine and isoleucine degradation - Novosphingobium aeonii I1.
KEGG pathway naeo00280
Class: Metabolism > Amino acid metabolism
